EMBL GEMs Thalassobius maritimus DSM 28223: Glycerolipid metabolism
Organism: Thalassobius maritimus DSM 28223
3 reactions and 3 genes.
The model file names no subsystems; reactions are grouped by the subsystem or pathway that their identifiers have in BiGG, VMH, KEGG or MetaCyc, so a group may be only a fragment of its pathway.

1. Alcohol dehydrogenase  glycerol  NADP (ALCD19y), EC 1.1.1.72
   D-Glyceraldehyde + H+ + NADPH -> Glycerol + NADP+  (cytosol)
   Genes: WP_072793902.1

2. Dihydroxyacetone kinase (DHAK), EC 2.7.1.29
   ATP + Dihydroxyacetone -> ADP + Dihydroxyacetone phosphate + H+  (cytosol)
   Genes: WP_072793797.1

3. D-Glyceraldehyde dehydrogenase (GLYALDDr), EC 1.2.1.3
   D-Glyceraldehyde + H2O + NAD+ -> (R)-Glycerate + 2 H+ + NADH  (cytosol)
   Genes: WP_072793362.1

Genes: WP_072793902.1, WP_072793797.1, WP_072793362.1